Aminoacyl-tRNA biosynthesis in unclassified Tyzzerella (metagenomic species pangenome msp_0767)
Subsystem of Gut microbiome atlas model msp_0767, a genome-scale metabolic model of unclassified Tyzzerella (metagenomic species pangenome msp_0767). It holds 18 reactions.
The model file names no subsystems; reactions are grouped by the subsystem or pathway that their identifiers have in BiGG, VMH, KEGG or MetaCyc, so a group may be only a fragment of its pathway.

1. L-Tyrosine:tRNA(Tyr) ligase (AMP-forming) (rxn06280), EC 6.1.1.1
   ATP + H+ + L-Tyrosine + tRNA(Tyr) → PPi + AMP + L-Tyrosyl-tRNA(Tyr)  (cytosol)

2. L-Alanine:tRNA(Ala) ligase (AMP-forming) (rxn06300), EC 6.1.1.7
   ATP + L-Alanine + H+ + tRNA(Ala) → PPi + AMP + L-Alanyl-tRNA  (cytosol)

3. L-Arginine:tRNA(Arg) ligase (AMP-forming) (rxn06432), EC 6.1.1.19
   ATP + L-Arginine + H+ + tRNA(Arg) → PPi + AMP + L-Arginyl-tRNA  (cytosol)

4. L-Asparagine:tRNA(Asn) ligase (AMP-forming) (rxn06434), EC 6.1.1.22
   ATP + H+ + L-Asparagine + tRNA(Asn) → PPi + AMP + Asn-tRNA(Asn)  (cytosol)

5. L-Cysteine:tRNA(Cys) ligase (AMP-forming) (rxn06435), EC 6.1.1.16
   ATP + H+ + L-Cysteine + tRNA(Cys) → PPi + AMP + L-Cysteinyl-tRNA(Cys)  (cytosol)

6. L-Glutamine:tRNA(Gln) ligase (AMP-forming) (rxn06437), EC 6.1.1.18
   ATP + L-Glutamine + H+ + tRNA(Gln) → PPi + AMP + Gln-tRNA(Gln)  (cytosol)

7. Glycine:tRNA(Gly) ligase (AMP-forming) (rxn06438), EC 6.1.1.14
   ATP + Glycine + H+ + tRNA(Gly) → PPi + AMP + Glycyl-tRNA(Gly)  (cytosol)

8. L-Histidine:tRNA(His) ligase (AMP-forming) (rxn06439), EC 6.1.1.21
   ATP + H+ + L-Histidine + tRNA(His) → PPi + AMP + L-Histidyl-tRNA(His)  (cytosol)

9. L-Isoleucine:tRNA(Ile) ligase (AMP-forming) (rxn06440), EC 6.1.1.5
   ATP + H+ + L-Isoleucine + tRNA(Ile) → PPi + AMP + L-Isoleucyl-tRNA(Ile)  (cytosol)

10. L-Leucine:tRNA(Leu) ligase (AMP-forming) (rxn06441), EC 6.1.1.4
   ATP + H+ + L-Leucine + tRNA(Leu) → PPi + AMP + L-Leucyl-tRNA  (cytosol)

11. L-Methionine:tRNAMet ligase (AMP-forming) (rxn06443), EC 6.1.1.10
   ATP + L-Methionine + H+ + tRNA(Met) → PPi + AMP + L-Methionyl-tRNA  (cytosol)

12. L-Phenylalanine:tRNA(Ala) ligase (AMP-forming) (rxn06444), EC 6.1.1.20
   ATP + L-Phenylalanine + H+ + tRNA(Phe) → PPi + AMP + L-Phenylalanyl-tRNA(Phe)  (cytosol)

13. L-Proline:tRNA(Pro) ligase (AMP-forming) (rxn06445), EC 6.1.1.15
   ATP + H+ + L-Proline + tRNA(Pro) → PPi + AMP + L-Prolyl-tRNA(Pro)  (cytosol)

14. L-Serine:tRNA(Ser) ligase (AMP-forming) (rxn06446), EC 6.1.1.11
   ATP + L-Serine + tRNA(Ser) → PPi + AMP + L-Seryl-tRNA(Ser)  (cytosol)

15. L-Threonine:tRNA(Thr) ligase (AMP-forming) (rxn06447), EC 6.1.1.3
   ATP + L-Threonine + tRNA(Thr) → PPi + AMP + L-Threonyl-tRNA(Thr)  (cytosol)

16. L-Tryptophan -tRNA(Trp) ligase (AMP-forming) (rxn06448), EC 6.1.1.2
   ATP + L-Tryptophan + H+ + tRNA(Trp) → PPi + AMP + L-Tryptophanyl-tRNA(Trp)  (cytosol)

17. L-Valine:tRNAVal ligase (AMP-forming) (rxn06449), EC 6.1.1.9
   ATP + H+ + L-Valine + tRNA(Val) → PPi + AMP + L-Valyl-tRNA(Val)  (cytosol)

18. L-Aspartate:tRNA(Asp) ligase (AMP-forming) (rxn06936), EC 6.1.1.12, 6.1.1.23
   ATP + L-Aspartate + H+ + tRNA(Asp) → PPi + AMP + L-Aspartyl-tRNA(Asp)  (cytosol)